Organism: Schizosaccharomyces japonicus yFS275. Proteins placed by automatic annotation (unreviewed entries).

Sub-pathway: chorismate from D-erythrose 4-phosphate and phosphoenolpyruvate
Step 7 of 7: chorismate synthase (EC 4.2.3.5). Genes: aro2 (SJAG_03485, B6K4C9)
  5-O-(1-carboxyvinyl)-3-phosphoshikimate = chorismate + phosphate [RHEA:21020]

Pathway: chorismate biosynthesis (metabolic intermediate biosynthesis) in Schizosaccharomyces japonicus yFS275.
